L-lysine biosynthesis via DAP pathway in Domibacillus aminovorans

Class: Amino-acid biosynthesis. Proteins placed by automatic annotation (unreviewed entries).

Sub-pathway: (S)-tetrahydrodipicolinate from L-aspartate
Step 1 of 4: aspartate kinase (EC 2.7.2.4). Genes: AWH49_05060 (A0A177L088), AWH49_00800 (A0A177L8F0)
  L-aspartate + ATP = 4-phospho-L-aspartate + ADP [RHEA:23776]
Step 2 of 4: aspartate-semialdehyde dehydrogenase (EC 1.2.1.11). Genes: asd (AWH49_00805, A0A177L8H2)
  L-aspartate 4-semialdehyde + phosphate + NADP(+) = 4-phospho-L-aspartate + NADPH + H(+) [RHEA:24284]
Step 3 of 4: 4-hydroxy-tetrahydrodipicolinate synthase (EC 4.3.3.7). Genes: dapA (AWH49_00795, A0A177KKZ4)
  L-aspartate 4-semialdehyde + pyruvate = (2S,4S)-4-hydroxy-2,3,4,5-tetrahydrodipicolinate + H2O + H(+) [RHEA:34171]
Step 4 of 4: 4-hydroxy-tetrahydrodipicolinate reductase (EC 1.17.1.8). Genes: dapB (AWH49_06020, A0A177KY73)
  (S)-2,3,4,5-tetrahydrodipicolinate + NADP(+) + H2O = (2S,4S)-4-hydroxy-2,3,4,5-tetrahydrodipicolinate + NADPH + H(+) [RHEA:35331]
  (S)-2,3,4,5-tetrahydrodipicolinate + NAD(+) + H2O = (2S,4S)-4-hydroxy-2,3,4,5-tetrahydrodipicolinate + NADH + H(+) [RHEA:35323]

Sub-pathway: DL-2,6-diaminopimelate from (S)-tetrahydrodipicolinate
Step 1 of 1: diaminopimelate dehydrogenase (EC 1.4.1.16). Genes: AWH49_10665 (A0A177L9C7)
  meso-2,6-diaminopimelate + NADP(+) + H2O = (S)-2-amino-6-oxoheptanedioate + NH4(+) + NADPH + H(+) [RHEA:13561]

Sub-pathway: LL-2,6-diaminopimelate from (S)-tetrahydrodipicolinate (acetylase route)
Step 1 of 3: tetrahydrodipicolinate N-acetyltransferase (EC 2.3.1.89). Genes: dapH (AWH49_01770, A0A177KJP4)
  (S)-2,3,4,5-tetrahydrodipicolinate + acetyl-CoA + H2O = L-2-acetamido-6-oxoheptanedioate + CoA [RHEA:13085]
Step 3 of 3: N-acetyldiaminopimelate deacetylase (EC 3.5.1.47). Genes: AWH49_01765 (A0A177KM29)
  N-acetyl-(2S,6S)-2,6-diaminopimelate + H2O = (2S,6S)-2,6-diaminopimelate + acetate [RHEA:20405]

Sub-pathway: DL-2,6-diaminopimelate from LL-2,6-diaminopimelate
Step 1 of 1: diaminopimelate epimerase (EC 5.1.1.7). Genes: dapF (AWH49_15315, A0A177L624)
  (2S,6S)-2,6-diaminopimelate = meso-2,6-diaminopimelate [RHEA:15393]

Sub-pathway: L-lysine from DL-2,6-diaminopimelate
Step 1 of 1: diaminopimelate decarboxylase (EC 4.1.1.20). Genes: lysA (AWH49_05720, A0A177KY03)
  meso-2,6-diaminopimelate + H(+) = L-lysine + CO2 [RHEA:15101]
